Gluconeogenesis in Penicillium ucsense

Class: Carbohydrate biosynthesis. Proteins placed by automatic annotation (unreviewed entries).

Member: pyruvate, water dikinase (EC 2.7.9.2). Genes: PECM_003787 (A0A8J8VVN2), PECM_001122 (A0A8J8WLV1)
  pyruvate + ATP + H2O = phosphoenolpyruvate + AMP + phosphate + 2 H(+) [RHEA:11364]
Member: triose-phosphate isomerase (EC 5.3.1.1). Genes: PECM_003879 (A0A8J8VVM4), PECM_001835 (A0A8J8WAP7)
  D-glyceraldehyde 3-phosphate = dihydroxyacetone phosphate [RHEA:18585]
Member: phosphoenolpyruvate carboxykinase (ATP) (EC 4.1.1.49). Genes: PECM_005585 (A0A8J8WN95)
  oxaloacetate + ATP = phosphoenolpyruvate + ADP + CO2 [RHEA:18617]
Member: pyruvate carboxylase (EC 6.4.1.1). Genes: PECM_003026 (A0A8J8W986)
  hydrogencarbonate + pyruvate + ATP = oxaloacetate + ADP + phosphate + H(+) [RHEA:20844]
